# O-Antigen nucleotide sugar biosynthesis - Yersinia mollaretii
KEGG pathway ymo00541
Organism: Yersinia mollaretii (Prokaryotes > Bacteria > Enterobacteria > Yersinia)
Derived from the reference map by orthology, which does not show that the pathway is active here.
Class: Metabolism > Glycan biosynthesis and metabolism

[Und-P-alpha-L-Ara4N biosynthesis, UDP-Glc => UDP-L-Ara4FN => Und-P-alpha-L-Ara4N (module M00761, complete in this genome)]
1. UDP-glucose => UDP-glucuronate. UDP-glucose + H2O + 2 NAD+ <=> UDP-glucuronate + 2 NADH + 2 H+ (R00286, EC 1.1.1.22). Catalysed by UDPglucose 6-dehydrogenase: HRD69_15030.
2. UDP-glucuronate => UDP-L-Ara4O. UDP-glucuronate + NAD+ <=> UDP-L-Ara4O + CO2 + NADH + H+ (R07658, EC 1.1.1.305). Catalysed by UDP-4-amino-4-deoxy-L-arabinose formyltransferase / UDP-glucuronic acid dehydrogenase (UDP-4-keto-hexauronic acid decarboxylating): arnA (HRD69_16410).
3. UDP-L-Ara4O => UDP-L-Ara4N. UDP-L-Ara4O + L-Glutamate <=> UDP-L-Ara4N + 2-Oxoglutarate (R07659, EC 2.6.1.87). Catalysed by UDP-4-amino-4-deoxy-L-arabinose-oxoglutarate aminotransferase: arnB (HRD69_16420).
4. UDP-L-Ara4N => UDP-L-Ara4FN. 10-Formyltetrahydrofolate + UDP-L-Ara4N <=> Tetrahydrofolate + UDP-L-Ara4FN (R07660, EC 2.1.2.13). Catalysed by UDP-4-amino-4-deoxy-L-arabinose formyltransferase / UDP-glucuronic acid dehydrogenase (UDP-4-keto-hexauronic acid decarboxylating): arnA.
5. UDP-L-Ara4FN => Undecaprenyl phosphate alpha-L-Ara4FN. UDP-L-Ara4FN + di-trans,poly-cis-Undecaprenyl phosphate <=> Undecaprenyl phosphate alpha-L-Ara4FN + UDP (R07661, EC 2.4.2.53). Catalysed by undecaprenyl-phosphate 4-deoxy-4-formamido-L-arabinose transferase: arnC (HRD69_16415).
6. Undecaprenyl phosphate alpha-L-Ara4FN => Undecaprenyl phosphate alpha-L-Ara4N. Undecaprenyl phosphate alpha-L-Ara4FN + H2O <=> Undecaprenyl phosphate alpha-L-Ara4N + Formate (R07662, EC 3.5.1.-). Catalysed by undecaprenyl phosphate-alpha-L-ara4FN deformylase: HRD69_16405.

[CDP-Tyv biosynthesis, Glc-1P => CDP-Par => CDP-Tyv (module M01029, complete in this genome)]
1. D-Glucose 1-phosphate <=> CDP-glucose. CTP + D-Glucose 1-phosphate <=> Diphosphate + CDP-glucose (R00956, EC 2.7.7.33). Catalysed by glucose-1-phosphate cytidylyltransferase: rfbF (HRD69_10855).
2. CDP-glucose => CDP-4-dehydro-6-deoxy-D-glucose. CDP-glucose <=> CDP-4-dehydro-6-deoxy-D-glucose + H2O (R02426, EC 4.2.1.45). Catalysed by CDP-glucose 4,6-dehydratase: rfbG (HRD69_10860).
3. CDP-4-dehydro-6-deoxy-D-glucose => CDP-4-dehydro-3,6-dideoxy-D-glucose. CDP-4-dehydro-3,6-dideoxy-D-glucose + NAD+ + H2O <=> CDP-4-dehydro-6-deoxy-D-glucose + NADH + H+ (R03391, EC 1.17.1.1). Catalysed by CDP-4-dehydro-6-deoxyglucose reductase, E3: HRD69_10850; CDP-4-dehydro-6-deoxyglucose reductase, E1: rfbH (HRD69_10865). Alternatively: CDP-4-dehydro-3,6-dideoxy-D-glucose + NADP+ + H2O <=> CDP-4-dehydro-6-deoxy-D-glucose + NADPH + H+ (R03392, EC 1.17.1.1). Catalysed by CDP-4-dehydro-6-deoxyglucose reductase, E3: HRD69_10850; CDP-4-dehydro-6-deoxyglucose reductase, E1: rfbH.
4. CDP-4-dehydro-3,6-dideoxy-D-glucose => CDP-3,6-dideoxy-D-glucose. CDP-3,6-dideoxy-D-glucose + NADP+ <=> CDP-4-dehydro-3,6-dideoxy-D-glucose + NADPH + H+ (R04265, EC 1.1.1.342). Catalysed by CDP-paratose synthetase: HRD69_10870.
5. CDP-3,6-dideoxy-D-glucose <=> CDP-3,6-dideoxy-D-mannose (R04266, EC 5.1.3.10). Catalysed by CDP-paratose 2-epimerase: HRD69_10875.

[ADP-LDmanHep biosynthesis, sedoheptulose-7P => ADP-LDmanHep (module M00064, complete in this genome)]
1. Sedoheptulose 7-phosphate <=> D-glycero-beta-D-manno-Heptose 7-phosphate (R05645, EC 5.3.1.28). Catalysed by D-sedoheptulose 7-phosphate isomerase: lpcA (HRD69_10265), HRD69_11005.
2. D-glycero-beta-D-manno-Heptose 7-phosphate => D-glycero-beta-D-manno-Heptose 1,7-bisphosphate. ATP + D-glycero-beta-D-manno-Heptose 7-phosphate <=> ADP + D-glycero-beta-D-manno-Heptose 1,7-bisphosphate (R05646, EC 2.7.1.167). Catalysed by D-beta-D-heptose 7-phosphate kinase / D-beta-D-heptose 1-phosphate adenosyltransferase: hldE (HRD69_01930).
3. D-glycero-beta-D-manno-Heptose 1,7-bisphosphate => D-glycero-beta-D-manno-Heptose 1-phosphate. D-glycero-beta-D-manno-Heptose 1,7-bisphosphate + H2O <=> D-glycero-beta-D-manno-Heptose 1-phosphate + Orthophosphate (R05647, EC 3.1.3.82). Catalysed by D-glycero-D-manno-heptose 1,7-bisphosphate phosphatase: gmhB (HRD69_00240), HRD69_11010.
4. D-glycero-beta-D-manno-Heptose 1-phosphate => ADP-D-glycero-beta-D-manno-heptose. ATP + D-glycero-beta-D-manno-Heptose 1-phosphate <=> Diphosphate + ADP-D-glycero-beta-D-manno-heptose (R05644, EC 2.7.7.70). Catalysed by D-beta-D-heptose 7-phosphate kinase / D-beta-D-heptose 1-phosphate adenosyltransferase: hldE.
5. ADP-D-glycero-beta-D-manno-heptose <=> ADP-L-glycero-beta-D-manno-heptose (R05176, EC 5.1.3.20). Catalysed by ADP-L-glycero-D-manno-heptose 6-epimerase: rfaD (HRD69_04955).

[CMP-KDO biosynthesis, ribulose-5P => CMP-KDO (module M00063, complete in this genome)]
1. D-Ribulose 5-phosphate <=> D-Arabinose 5-phosphate. D-Arabinose 5-phosphate <=> D-Ribulose 5-phosphate (R01530, EC 5.3.1.13). Catalysed by arabinose-5-phosphate isomerase: kdsD (HRD69_02930).
2. D-Arabinose 5-phosphate => 3-Deoxy-D-manno-octulosonate 8-phosphate. 3-Deoxy-D-manno-octulosonate 8-phosphate + Orthophosphate <=> Phosphoenolpyruvate + D-Arabinose 5-phosphate + H2O (R03254, EC 2.5.1.55). Catalysed by 2-dehydro-3-deoxyphosphooctonate aldolase (KDO 8-P synthase): kdsA (HRD69_16730).
3. 3-Deoxy-D-manno-octulosonate 8-phosphate => 3-Deoxy-D-manno-octulosonate. 3-Deoxy-D-manno-octulosonate 8-phosphate + H2O <=> 3-Deoxy-D-manno-octulosonate + Orthophosphate (R03350, EC 3.1.3.45). Catalysed by 3-deoxy-D-manno-octulosonate 8-phosphate phosphatase (KDO 8-P phosphatase): kdsC (HRD69_02935).
4. 3-Deoxy-D-manno-octulosonate => CMP-3-deoxy-D-manno-octulosonate. CTP + 3-Deoxy-D-manno-octulosonate <=> Diphosphate + CMP-3-deoxy-D-manno-octulosonate (R03351, EC 2.7.7.38). Catalysed by 3-deoxy-manno-octulosonate cytidylyltransferase (CMP-KDO synthetase): kdsB (HRD69_17945).

[dTDP-D-Fuc4NAc biosynthesis, Glc-1P => dTDP-D-Fuc4NAc (module M01025, complete in this genome)]
1. D-Glucose 1-phosphate => dTDP-glucose. dTTP + D-Glucose 1-phosphate <=> Diphosphate + dTDP-glucose (R02328, EC 2.7.7.24). Catalysed by glucose-1-phosphate thymidylyltransferase: rfbA (HRD69_04315).
2. dTDP-glucose => dTDP-4-oxo-6-deoxy-D-glucose. dTDP-glucose <=> dTDP-4-oxo-6-deoxy-D-glucose + H2O (R06513, EC 4.2.1.46). Catalysed by dTDP-glucose 4,6-dehydratase: rffG (HRD69_04320).
3. dTDP-4-oxo-6-deoxy-D-glucose => dTDP-4-amino-4,6-dideoxy-D-galactose. dTDP-4-amino-4,6-dideoxy-D-galactose + 2-Oxoglutarate <=> dTDP-4-oxo-6-deoxy-D-glucose + L-Glutamate (R04438, EC 2.6.1.59). Catalysed by dTDP-4-amino-4,6-dideoxygalactose transaminase: rffA (HRD69_04305).
4. dTDP-4-amino-4,6-dideoxy-D-galactose => dTDP-4-acetamido-4,6-dideoxy-alpha-D-galactose. Acetyl-CoA + dTDP-4-amino-4,6-dideoxy-D-galactose <=> CoA + dTDP-4-acetamido-4,6-dideoxy-alpha-D-galactose (R10142, EC 2.3.1.210). Catalysed by dTDP-4-amino-4,6-dideoxy-D-galactose acyltransferase: rffC (HRD69_04310).

[GDP-L-Fuc biosynthesis, GDP-Man => GDP-L-Fuc (module M01016, complete in this genome)]
1. GDP-mannose => GDP-4-dehydro-6-deoxy-D-mannose. GDP-mannose <=> GDP-4-dehydro-6-deoxy-D-mannose + H2O (R00888, EC 4.2.1.47). Catalysed by GDPmannose 4,6-dehydratase: gmd (HRD69_10910), gmd (HRD69_10940).
2. GDP-4-dehydro-6-deoxy-D-mannose => GDP-L-fucose. GDP-L-fucose + NADP+ <=> GDP-4-dehydro-6-deoxy-D-mannose + NADPH + H+ (R05692, EC 1.1.1.271). Catalysed by GDP-L-fucose synthase: HRD69_10915.

[UDP-ManNAcA biosynthesis, UDP-GlcNAc => UDP-ManNAcA (module M01014, complete in this genome)]
1. UDP-N-acetyl-alpha-D-glucosamine <=> UDP-N-acetyl-D-mannosamine (R00420, EC 5.1.3.14). Catalysed by UDP-N-acetylglucosamine 2-epimerase (non-hydrolysing): wecB (HRD69_04330).
2. UDP-N-acetyl-D-mannosamine => UDP-N-acetyl-D-mannosaminouronate. UDP-N-acetyl-D-mannosamine + 2 NAD+ + H2O <=> UDP-N-acetyl-D-mannosaminouronate + 2 NADH + 2 H+ (R03317, EC 1.1.1.336). Catalysed by UDP-N-acetyl-D-mannosaminuronic acid dehydrogenase: wecC (HRD69_04325).

[GDP-DDmanHep biosynthesis, sedoheptulose-7P => GDP-DDmanHep (module M01028, partly present)]
1. Sedoheptulose 7-phosphate <=> D-glycero-alpha-D-manno-Heptose 7-phosphate (R09769, EC 5.3.1.28). Catalysed by D-sedoheptulose 7-phosphate isomerase: lpcA, HRD69_11005.
2. D-glycero-alpha-D-manno-Heptose 7-phosphate => D-glycero-alpha-D-manno-Heptose 1,7-bisphosphate. D-glycero-alpha-D-manno-Heptose 7-phosphate + ATP <=> D-glycero-alpha-D-manno-Heptose 1,7-bisphosphate + ADP (R09770, EC 2.7.1.168). Catalysed by D-glycero-alpha-D-manno-heptose-7-phosphate kinase: HRD69_10995.
3. D-glycero-alpha-D-manno-Heptose 1,7-bisphosphate => D-glycero-alpha-D-manno-Heptose 1-phosphate. D-glycero-alpha-D-manno-Heptose 1,7-bisphosphate + H2O <=> D-glycero-alpha-D-manno-Heptose 1-phosphate + Orthophosphate (R09771, EC 3.1.3.83). Catalysed by D-glycero-D-manno-heptose 1,7-bisphosphate phosphatase: gmhB, HRD69_11010.
4. D-glycero-alpha-D-manno-Heptose 1-phosphate => GDP-D-glycero-alpha-D-manno-heptose. Reaction R09772. No gene is listed for this step.

[Further reactions]
N-Acetyl-D-mannosamine => N-Acetyl-D-mannosamine 6-phosphate. ATP + N-Acetyl-D-mannosamine <=> ADP + N-Acetyl-D-mannosamine 6-phosphate (R02705, EC 2.7.1.60). Catalysed by N-acylmannosamine kinase: HRD69_19270.
D-Mannose 1-phosphate <=> GDP-mannose. GTP + D-Mannose 1-phosphate <=> Diphosphate + GDP-mannose (R00885, EC 2.7.7.13). Catalysed by mannose-1-phosphate guanylyltransferase: HRD69_10920.
N-Acetylneuraminate => N-Acetyl-D-mannosamine. N-Acetylneuraminate <=> N-Acetyl-D-mannosamine + Pyruvate (R01811, EC 4.1.3.3). Catalysed by N-acetylneuraminate lyase: HRD69_19280.
D-Glucose 1-phosphate <=> UDP-glucose. UTP + D-Glucose 1-phosphate <=> Diphosphate + UDP-glucose (R00289, EC 2.7.7.9). Catalysed by UTP--glucose-1-phosphate uridylyltransferase: galU (HRD69_12930), galU (HRD69_12935).
N-Acetyl-alpha-D-glucosamine 1-phosphate => UDP-N-acetyl-alpha-D-glucosamine. UTP + N-Acetyl-alpha-D-glucosamine 1-phosphate <=> Diphosphate + UDP-N-acetyl-alpha-D-glucosamine (R00416, EC 2.7.7.23). Catalysed by bifunctional UDP-N-acetylglucosamine pyrophosphorylase / glucosamine-1-phosphate N-acetyltransferase: glmU (HRD69_05465).

[Modules complete in this genome]
CMP-KDO biosynthesis, ribulose-5P => CMP-KDO (M00063)
ADP-LDmanHep biosynthesis, sedoheptulose-7P => ADP-LDmanHep (M00064)
Und-P-alpha-L-Ara4N biosynthesis, UDP-Glc => UDP-L-Ara4FN => Und-P-alpha-L-Ara4N (M00761)
GDP-L-Fuc biosynthesis, GDP-Man => GDP-L-Fuc (M01016)
CDP-Tyv biosynthesis, Glc-1P => CDP-Par => CDP-Tyv (M01029)
UDP-ManNAcA biosynthesis, UDP-GlcNAc => UDP-ManNAcA (M01014)
dTDP-D-Fuc4NAc biosynthesis, Glc-1P => dTDP-D-Fuc4NAc (M01025)
